# KL
Organism: Homo sapiens
Modification: phosphorylation
Evidence: text mining, prediction, high-throughput screens or automatic expansion of pathway diagrams; not curated as such by hand; the effect may be indirect
Protein name: Klotho

Proteins and sites reported downstream:
1. RELA: Ser536 [REACH; PMID 33478014]